# Protein processing in endoplasmic reticulum - Limnospira indica
KEGG pathway lix04141
Organism: Limnospira indica (Prokaryotes > Bacteria > Cyanobacteriota > Limnospira)
Derived from the reference map by orthology, which does not show that the pathway is active here.
Only part of this genome's gene assignments is listed here.
Class: Genetic Information Processing > Folding, sorting and degradation

[Genes]
htpG (H2674_10525): molecular chaperone HtpG [K04079]
